Nitrate reduction (assimilation) in Rivibacter subsaxonicus

Class: Nitrogen metabolism. Proteins placed by automatic annotation (unreviewed entries).

Other members. Genes: EV670_0223 (A0A4Q7VZ98)
